One subsystem of EMBL GEMs Blautia schinkii DSM 10518, a genome-scale metabolic model of Blautia schinkii DSM 10518: 3 reactions and 11 genes.
The model file names no subsystems; reactions are grouped by the subsystem or pathway that their identifiers have in BiGG, VMH, KEGG or MetaCyc, so a group may be only a fragment of its pathway.

1. L-arginine transport via ABC system, EC 3.6.3.21
   ATP [cytosol] + H2O [cytosol] + L-Arginine [extracellular space] -> ADP [cytosol] + L-Arginine [cytosol] + H+ [cytosol] + Phosphate [cytosol]
   Genes: WP_044936944.1 and WP_044948229.1 and WP_049975194.1

2. Raffinose transport via ABC system (import)
   ATP [cytosol] + H2O [cytosol] + Raffinose [extracellular space] -> ADP [cytosol] + H+ [cytosol] + Phosphate [cytosol] + Raffinose [cytosol]
   Genes: WP_044938245.1 and WP_044946639.1 and WP_049975024.1

3. L-threonine transport via ABC system
   ATP [cytosol] + H2O [cytosol] + L-Threonine [extracellular space] -> ADP [cytosol] + H+ [cytosol] + Phosphate [cytosol] + L-Threonine [cytosol]
   Genes: WP_044946344.1 and WP_044946346.1 and WP_044946347.1 and WP_044946374.1 and WP_084171372.1

Subsystem: ATP-driven transport